Organism: Cohnella luojiensis. Proteins placed by automatic annotation (unreviewed entries).

Member: thymidylate synthase (EC 2.1.1.45). Genes: thyA (E2980_15135, A0A4Y8LV88)
  dUMP + (6R)-5,10-methylene-5,6,7,8-tetrahydrofolate = 7,8-dihydrofolate + dTMP [RHEA:12104]

Pathway: dTTP biosynthesis (pyrimidine metabolism) in Cohnella luojiensis.
